Riboflavin biosynthesis in Neisseria shayeganii 871

Class: Cofactor biosynthesis. Proteins placed by automatic annotation (unreviewed entries).

Sub-pathway: 2-hydroxy-3-oxobutyl phosphate from D-ribulose 5-phosphate
Step 1 of 1: 3,4-dihydroxy-2-butanone-4-phosphate synthase (EC 4.1.99.12). Genes: ribBA (HMPREF9371_0306, G4CFB7)
  D-ribulose 5-phosphate = (2S)-2-hydroxy-3-oxobutyl phosphate + formate + H(+) [RHEA:18457]

Sub-pathway: 5-amino-6-(D-ribitylamino)uracil from GTP
Step 1 of 4: GTP cyclohydrolase II (EC 3.5.4.25). Genes: ribA (HMPREF9371_0871, G4CGY2)
  GTP + 4 H2O = 2,5-diamino-6-hydroxy-4-(5-phosphoribosylamino)-pyrimidine + formate + 2 phosphate + 3 H(+) [RHEA:23704]
Step 2 of 4: diaminohydroxyphosphoribosylaminopyrimidine deaminase (EC 3.5.4.26); 5-amino-6-(5-phosphoribosylamino)uracil reductase (EC 1.1.1.193). Genes: ribD (HMPREF9371_1596, G4CJ07)
  2,5-diamino-6-hydroxy-4-(5-phosphoribosylamino)-pyrimidine + H2O + H(+) = 5-amino-6-(5-phospho-D-ribosylamino)uracil + NH4(+) [RHEA:21868]
  5-amino-6-(5-phospho-D-ribitylamino)uracil + NADP(+) = 5-amino-6-(5-phospho-D-ribosylamino)uracil + NADPH + H(+) [RHEA:17845]

Sub-pathway: riboflavin from 2-hydroxy-3-oxobutyl phosphate and 5-amino-6-(D-ribitylamino)uracil
Step 1 of 2: 6,7-dimethyl-8-ribityllumazine synthase (EC 2.5.1.78). Genes: ribE (HMPREF9371_0843, G4CGV4)
  (2S)-2-hydroxy-3-oxobutyl phosphate + 5-amino-6-(D-ribitylamino)uracil = 6,7-dimethyl-8-(1-D-ribityl)lumazine + phosphate + 2 H2O + H(+) [RHEA:26152]
